Lipopolysaccharide Biosynthesis / Recycling in Leptolyngbya boryana dg5
Subsystem of EMBL GEMs Leptolyngbya boryana dg5, a genome-scale metabolic model of Leptolyngbya boryana dg5. It holds 15 reactions and 7 genes.
The model file names no subsystems; reactions are grouped by the subsystem or pathway that their identifiers have in BiGG, VMH, KEGG or MetaCyc, so a group may be only a fragment of its pathway.

1. 3-deoxy -D-manno-octulosonic -acid 8-phosphate synthase (KDOPS), EC 2.5.1.55
   D-Arabinose 5-phosphate + H2O + Phosphoenolpyruvate -> 3-Deoxy-D-manno-octulosonate 8-phosphate + Phosphate  (cytosol)
   Genes: WP_017285629.1

2. 3-deoxy-manno-octulosonate-8-phosphatase (KDOPP), EC 3.1.3.45
   H2O + 3-Deoxy-D-manno-octulosonate 8-phosphate -> 3-Deoxy-D-manno-2-octulosonate + Phosphate  (cytosol)
   Genes: WP_017285627.1

3. 3-deoxy-manno-octulosonate cytidylyltransferase (KDOCT2), EC 2.7.7.38
   CTP + 3-Deoxy-D-manno-2-octulosonate -> CMP-3-deoxy-D-manno-octulosonate + Diphosphate  (cytosol)
   Genes: WP_017285633.1

4. 3-deoxy-D-manno-octulosonic acid transferase (MOAT), EC 2.4.99.12
   CMP-3-deoxy-D-manno-octulosonate + 2,3,2'3'-Tetrakis(beta-hydroxymyristoyl)-D-glucosaminyl-1,6-beta-D-glucosamine 1,4'-bisphosphate -> CMP + H+ + KDO-lipid IV(A)  (cytosol)

5. 3-deoxy-D-manno-octulosonic acid transferase (MOAT2), EC 2.4.99.13
   CMP-3-deoxy-D-manno-octulosonate + KDO-lipid IV(A) -> CMP + H+ + KDO(2)-lipid IV(A)  (cytosol)

6. Galactosyltransferase LPS O antigen biosynthesis (OGLT)
   Undecaprenyl phosphate + UDPgalactose -> UMP + Undecaprenyl-diphosphate-galactose  (cytosol)

7. Rhamnosyl transferase LPS O antigen biosynthesis (ORLT)
   DTDP-L-rhamnose + Undecaprenyl-diphosphate-galactose -> DTDP + H+ + Undecaprenyl-diphosphate-galactose-rhamnose  (cytosol)

8. Mannosyl transferase LPS O antigen biosynthesis (OMLT)
   GDP-D-mannose + Undecaprenyl-diphosphate-galactose-rhamnose -> GDP + H+ + Undecaprenyl-diphosphate-galactose-rhamnose-mannose  (cytosol)

9. Abequosyl transferase LPS O antigen biosynthesis (OALT)
   Undecaprenyl-diphosphate-galactose-rhamnose-mannose + CDP-abequose -> CDP + H+ + Undecaprenyl diphosphate galactose-rhamnose-mannose-abequose  (cytosol)

10. UDP-N-acetylglucosamine acyltransferase (UAGAAT), EC 2.3.1.129
   (R)-3-Hydroxytetradecanoyl-[acyl-carrier protein] + UDP-N-acetyl-D-glucosamine <-> Acyl carrier protein + UDP-3-O-(3-hydroxytetradecanoyl)-N-acetylglucosamine  (cytosol)
   Genes: WP_017290208.1

11. UDP-3-O-acetylglucosamine deacetylase (UHGADA), EC 3.5.1.108
   H2O + UDP-3-O-(3-hydroxytetradecanoyl)-N-acetylglucosamine -> Acetate + UDP-3-O-(3-hydroxytetradecanoyl)-D-glucosamine  (cytosol)
   Genes: WP_017290210.1

12. UDP-3-O-(3-hydroxymyristoyl)glucosamine acyltransferase (U23GAAT), EC 2.3.1.191
   (R)-3-Hydroxytetradecanoyl-[acyl-carrier protein] + UDP-3-O-(3-hydroxytetradecanoyl)-D-glucosamine -> Acyl carrier protein + H+ + UDP-2,3-bis(3-hydroxytetradecanoyl)glucosamine  (cytosol)
   Genes: WP_017290318.1

13. Lipid A disaccaride synthase (LPADSS), EC 2.4.1.182
   2,3-Bis(3-hydroxytetradecanoyl)-beta-D-glucosaminyl 1-phosphate + UDP-2,3-bis(3-hydroxytetradecanoyl)glucosamine -> H+ + Lipid A Disaccharide + UDP  (cytosol)
   Genes: WP_036046524.1

14. Tetraacyldisaccharide 4'kinase (TDSK), EC 2.7.1.130
   ATP + Lipid A Disaccharide -> ADP + H+ + 2,3,2'3'-Tetrakis(beta-hydroxymyristoyl)-D-glucosaminyl-1,6-beta-D-glucosamine 1,4'-bisphosphate  (cytosol)

15. UDP-sugar hydrolase (USHD), EC 3.6.1.54
   H2O + UDP-2,3-bis(3-hydroxytetradecanoyl)glucosamine -> 2 H+ + 2,3-Bis(3-hydroxytetradecanoyl)-beta-D-glucosaminyl 1-phosphate + UMP  (cytosol)

Genes: WP_017285633.1, WP_017285627.1, WP_017285629.1, WP_036046524.1, WP_017290318.1, WP_017290208.1, WP_017290210.1